Carbohydrate-active enzymes of one genome, by CAZy family (locus or protein name [GenBank protein]).
Glycoside Hydrolases (GH) in 43 proteins; GlycosylTransferases (GT) in 36 proteins; Polysaccharide Lyases (PL) in 5 proteins; Carbohydrate Esterases (CE) in 3 proteins; Auxiliary Activitys (AA) in 2 proteins; Carbohydrate-Binding Modules (CBM) in 19 proteins

GH1 (1): ACEZDF_23125 [XGY28009.1]
GH2 (1): ACEZDF_14950 [XGY28160.1]
GH3 (1): ACEZDF_12020 (NagZ) [XGY25326.1]
GH4 (2): ACEZDF_16065 [XGY28371.1]; ACEZDF_02170 [XGY26224.1]
GH8 (1): ACEZDF_10680 (BcsZ) [XGY25094.1]
GH9 (1): ACEZDF_03035 [XGY26364.1]
GH13 (7): ACEZDF_19850 [XGY27404.1]; ACEZDF_21335 [XGY27680.1]; ACEZDF_18270 (AmyS) [XGY28789.1]; ACEZDF_21840 [XGY27772.1]; ACEZDF_00040 [XGY25873.1]; ACEZDF_11245 (TreC) [XGY25181.1]; ACEZDF_21475 [XGY27706.1]
GH18+CBM5 (1): ACEZDF_22585 [XGY27914.1]
GH19 (2): ACEZDF_23165 [XGY28017.1]; ACEZDF_15980 [XGY28354.1]
GH19+CBM5 (1): ACEZDF_11640 [XGY25258.1]
GH20 (2): ACEZDF_03025 [XGY26362.1]; ACEZDF_10930 [XGY25141.1]
GH23 (5): ACEZDF_11470 (MltF) [XGY25226.1]; ACEZDF_02300 (MltC) [XGY26230.1]; ACEZDF_11990 (SltY) [XGY25320.1]; ACEZDF_11965 [XGY25315.1]; ACEZDF_23510 [XGY28082.1]
GH23+CBM50+CBM50+CBM50 (1): ACEZDF_03945 [XGY26531.1]
GH32 (1): ACEZDF_15215 [XGY28210.1]
GH36 (1): ACEZDF_08835 [XGY24754.1]
GH73 (1): ACEZDF_10800 (FlgJ) [XGY27267.1]
GH77 (1): ACEZDF_21490 (MalQ) [XGY27709.1]
GH94 (1): ACEZDF_03020 [XGY26361.1]
GH102 (1): ACEZDF_03550 (MltA) [XGY26454.1]
GH103 (1): ACEZDF_10335 [XGY25026.1]
GH108 (1): ACEZDF_21725 [XGY27753.1]
GHnc (4): ACEZDF_24510 [XGY29118.1]; ACEZDF_10210 [XGY25004.1]; ACEZDF_07000 [XGY27237.1]; ACEZDF_02785 [XGY26314.1]
GT1 (1): ACEZDF_12990 [XGY25511.1]
GT2 (9): ACEZDF_07320 [XGY27163.1]; ACEZDF_13645 [XGY25636.1]; ACEZDF_10265 [XGY25014.1]; ACEZDF_13750 [XGY25655.1]; ACEZDF_05385 [XGY26802.1]; ACEZDF_10690 (BcsA) [XGY25096.1]; ACEZDF_13795 [XGY25664.1]; ACEZDF_13615 [XGY25631.1]; ACEZDF_13650 [XGY25637.1]
GT4 (10): ACEZDF_07290 [XGY27157.1]; ACEZDF_07280 [XGY27155.1]; ACEZDF_20430 [XGY27510.1]; ACEZDF_13555 [XGY25620.1]; ACEZDF_20415 [XGY27507.1]; ACEZDF_13545 [XGY25618.1]; ACEZDF_13800 [XGY25665.1]; ACEZDF_07315 [XGY27162.1]; ACEZDF_13570 [XGY25623.1]; ACEZDF_07285 [XGY27156.1]
GT5 (1): ACEZDF_09435 (GlgA) [XGY24868.1]
GT9 (2): ACEZDF_13790 [XGY25663.1]; ACEZDF_13720 (WaaF) [XGY25649.1]
GT19 (1): ACEZDF_03900 (LpxB) [XGY26522.1]
GT25 (1): ACEZDF_13715 [XGY25648.1]
GT28 (1): ACEZDF_12430 (MurG) [XGY25404.1]
GT30 (1): ACEZDF_13725 (WaaA) [XGY25650.1]
GT35 (1): ACEZDF_21495 [XGY27710.1]
GT51 (3): ACEZDF_02970 (MrcB) [XGY26351.1]; ACEZDF_21480 (MtgA) [XGY27707.1]; ACEZDF_01560 [XGY26119.1]
GT119 (3): ACEZDF_11195 (RodA) [XGY25172.1]; ACEZDF_12435 (FtsW) [XGY25405.1]; ACEZDF_22415 (RodA) [XGY27880.1]
GT121 (1): ACEZDF_07300 [XGY27159.1]
GTnc (1): ACEZDF_07305 [XGY27160.1]
PL7 (1): ACEZDF_18725 [XGY28871.1]
PL7+PL7 (1): ACEZDF_18705 [XGY28867.1]
PL17 (2): ACEZDF_18695 [XGY28865.1]; ACEZDF_18700 [XGY28866.1]
CE4+CBM12+CBM12 (1): ACEZDF_02150 [XGY26221.1]
CE9 (1): ACEZDF_10565 (NagA) [XGY25071.1]
CE11 (1): ACEZDF_12405 (LpxC) [XGY25399.1]
AA10+CBM5 (1): ACEZDF_22690 [XGY27934.1]
AA10+CBM73 (1): ACEZDF_21370 (GbpA) [XGY27687.1]
CBM5 (1): ACEZDF_06520 [XGY27010.1]
CBM5+CBM73+GH18 (1): ACEZDF_03705 [XGY26484.1]
CBM5+GH18+CBM5 (1): ACEZDF_17185 [XGY28585.1]
CBM32+PL7 (1): ACEZDF_18710 [XGY28868.1]
CBM34+GH13 (1): ACEZDF_04945 (MalZ) [XGY26718.1]
CBM48+GH13 (2): ACEZDF_21485 (GlgB) [XGY27708.1]; ACEZDF_21860 (GlgX) [XGY27776.1]
CBM50 (3): ACEZDF_14640 [XGY25818.1]; ACEZDF_19035 [XGY28925.1]; ACEZDF_02655 [XGY26298.1]
CBM50+CBM50+CBM50 (1): ACEZDF_01245 [XGY26058.1]
CBM69 (1): ACEZDF_21845 [XGY27773.1]

Together, these records describe Vibrio alginolyticus BR53.